Pyrimidine catabolism in Amphibacillus sediminis NBRC 103570
Subsystem of EMBL GEMs Amphibacillus sediminis NBRC 103570, a genome-scale metabolic model of Amphibacillus sediminis NBRC 103570. It holds 3 reactions and 1 gene.
The model file names no subsystems; reactions are grouped by the subsystem or pathway that their identifiers have in BiGG, VMH, KEGG or MetaCyc, so a group may be only a fragment of its pathway.

1. Dihydropyrimidinase (5,6-dihydrouracil), EC 3.5.2.2
   5,6-dihydrouracil + H2O → H+ + N-Carbamoyl-beta-alanine  (cytosol)

2. B-ureidopropionase, EC 3.5.1.6
   2 H+ + H2O + N-Carbamoyl-beta-alanine → Beta-Alanine + CO2 + Ammonium  (cytosol)
   Genes: WP_067840479.1

3. Dihydrouracil dehydrogenase (NADP), EC 1.3.1.2
   5,6-dihydrouracil + NADP+ ⇌ H+ + NADPH + Uracil  (cytosol)